# Biosynthesis of siderophore group nonribosomal peptides - Paracoccus aminovorans
KEGG pathway pamn01053
Organism: Paracoccus aminovorans (Prokaryotes > Bacteria > Alphaproteobacteria > Paracoccus)
The steps and any description are KEGG's general ones. This genome's genes are matched to them by orthology.
Class: Metabolism > Metabolism of terpenoids and polyketides

[Reactions]
* Chorismate <=> Isochorismate (R01717, EC 5.4.4.2). Catalysed by isochorismate synthase: menF (JCM7685_2845).
* Isochorismate => (2S,3S)-2,3-Dihydro-2,3-dihydroxybenzoate. Isochorismate + H2O <=> (2S,3S)-2,3-Dihydro-2,3-dihydroxybenzoate + Pyruvate (R03037, EC 3.3.2.1). Catalysed by bifunctional isochorismate lyase / aryl carrier protein: entB (JCM7685_2846).
* (2S,3S)-2,3-Dihydro-2,3-dihydroxybenzoate => 2,3-Dihydroxybenzoate. (2S,3S)-2,3-Dihydro-2,3-dihydroxybenzoate + NAD+ <=> 2,3-Dihydroxybenzoate + NADH + H+ (R01505, EC 1.3.1.28). Catalysed by 2,3-dihydro-2,3-dihydroxybenzoate dehydrogenase: entC (JCM7685_2847).
* 2,3-Dihydroxybenzoate => Enterochelin. 6 ATP + 3 2,3-Dihydroxybenzoate + 3 L-Serine <=> Enterochelin + 6 AMP + 6 Diphosphate (R07644, EC 6.3.2.14). Catalysed by bifunctional isochorismate lyase / aryl carrier protein: entB; 2,3-dihydroxybenzoate---[aryl-carrier protein] ligase: entE (JCM7685_2849); L-serine---[L-seryl-carrier protein] ligase: entF1 (JCM7685_0408), entF3 (JCM7685_2850).
* Isochorismate => Salicylate. Isochorismate <=> Salicylate + Pyruvate (R06602, EC 4.2.99.21). Catalysed by isochorismate pyruvate lyase: JCM7685_0553.
